Organism: Neorhodopirellula pilleata. Proteins placed by automatic annotation (unreviewed entries).

Sub-pathway: AMP from ADP
Step 1 of 1: adenylate kinase (EC 2.7.4.3). Genes: adk_2 (Pla100_20700, A0A5C6AG06)
  AMP + ATP = 2 ADP [RHEA:12973]

Sub-pathway: AMP from adenine
Step 1 of 1: adenine phosphoribosyltransferase (EC 2.4.2.7). Genes: apt (Pla100_49030, A0A5C5ZXW7)
  AMP + diphosphate = 5-phospho-alpha-D-ribose 1-diphosphate + adenine [RHEA:16609]

Pathway: AMP biosynthesis via salvage pathway (purine metabolism) in Neorhodopirellula pilleata.
